One subsystem of ecModel_batch (Yeast-Species-GEMs, ec_Zygosaccharomyces_rouxii_GEM), a genome-scale metabolic model of Zygosaccharomyces rouxii: 42 reactions and 18 genes.

- D-erythrose 4-phosphate [mitochondrion] + H2O [mitochondrion] + phosphoenolpyruvate [mitochondrion] + 2.3742e-05 prot_C5DX11 [cytoplasm] => 7-phospho-2-dehydro-3-deoxy-D-arabino-heptonic acid [mitochondrion] + phosphate [mitochondrion]. 2-deoxy-D-arabino-heptulosonate 7-phosphate synthetase (No1), encoded by C5DX11_ZYGRC.
- D-erythrose 4-phosphate + H2O + phosphoenolpyruvate + 2.3742e-05 prot_C5DX11 => 7-phospho-2-dehydro-3-deoxy-D-arabino-heptonic acid + phosphate in the cytoplasm. 3-deoxy-D-arabino-heptulosonate 7-phosphate synthetase (No1), encoded by C5DX11_ZYGRC.
- 7-phospho-2-dehydro-3-deoxy-D-arabino-heptonic acid + 2.2222e-06 prot_C5DVG6 => 3-dehydroquinate + phosphate in the cytoplasm. 3-dehydroquinate synthase (No1), encoded by ARO1.
- 3-dehydroquinate + 2.2222e-06 prot_C5DVG6 => 3-dehydroshikimate + H2O in the cytoplasm. 3-dehydroquinate dehydratase (No1), encoded by ARO1.
- 3-dehydroshikimate + H+ + NADPH + 2.898e-06 prot_C5DVG6 => NADP(+) + shikimate in the cytoplasm. shikimate dehydrogenase (No1), encoded by ARO1.
- NADP(+) + prephenate + 1.0562e-05 prot_C5DQC5 => 3-(4-hydroxyphenyl)pyruvate + CO2 + NADPH in the cytoplasm. prephenate dehydrogenase (NADP) (No1), encoded by C5DQC5_ZYGRC.
- 3-(4-hydroxyphenyl)pyruvate + L-glutamate => 2-oxoglutarate + L-tyrosine in the cytoplasm. tyrosine transaminase (EC 2.6.1.39, 2.6.1.57), encoded by C5DT73_ZYGRC.
- 2-oxoglutarate + L-phenylalanine => keto-phenylpyruvate + L-glutamate in the cytoplasm. phenylalanine transaminase (EC 2.6.1.39, 2.6.1.57), encoded by C5DT73_ZYGRC.
- keto-phenylpyruvate + L-tryptophan => indole-3-pyruvate + L-phenylalanine in the cytoplasm. tryptophan transaminase (EC 2.6.1.57, 2.6.1.7), encoded by C5DZL2_ZYGRC.
- L-phenylalanine + pyruvate => keto-phenylpyruvate + L-alanine in the cytoplasm. phenylalanine transaminase (EC 2.6.1.57, 2.6.1.7), encoded by C5DZL2_ZYGRC.
- keto-phenylpyruvate + L-glutamate => 2-oxoglutarate + L-phenylalanine in the cytoplasm. phenylalanine transaminase (reversible) (EC 2.6.1.39, 2.6.1.57), encoded by C5DT73_ZYGRC.
- 2-oxoglutarate + L-tryptophan => indole-3-pyruvate + L-glutamate in the cytoplasm. tryptophan transaminase (EC 2.6.1.39, 2.6.1.57), encoded by C5DT73_ZYGRC.
- 2-oxoadipic acid + L-glutamate => 2-oxoglutarate + L-2-aminoadipate in the cytoplasm. 2-aminoadipate transaminase (EC 2.6.1.39, 2.6.1.57, 2.6.1.7), encoded by ZYRO0B11088g or C5DT73_ZYGRC or C5E1F8_ZYGRC.
- 2-oxoglutarate + L-2-aminoadipate => 2-oxoadipic acid + L-glutamate in the cytoplasm. 2-aminoadipate transaminase (reversible) (EC 2.6.1.39, 2.6.1.57, 2.6.1.7), encoded by ZYRO0B11088g or C5DT73_ZYGRC or C5E1F8_ZYGRC.
- 3-(imidazol-4-yl)-2-oxopropyl dihydrogen phosphate + L-glutamate => 2-oxoglutarate + L-histidinol phosphate in the cytoplasm. histidinol-phosphate transaminase (EC 2.6.1.9), encoded by C5DPA3_ZYGRC.
- 2-oxoglutarate + L-tyrosine => 3-(4-hydroxyphenyl)pyruvate + L-glutamate in the cytoplasm. tyrosine transaminase (reversible) (EC 2.6.1.39, 2.6.1.57), encoded by C5DT73_ZYGRC.
- 3-(4-hydroxyphenyl)pyruvate + L-alanine => L-tyrosine + pyruvate in the cytoplasm. tyrosine transaminase (EC 2.6.1.57, 2.6.1.7), encoded by C5DZL2_ZYGRC.
- L-tyrosine + pyruvate => 3-(4-hydroxyphenyl)pyruvate + L-alanine in the cytoplasm. tyrosine transaminase (reversible) (EC 2.6.1.57, 2.6.1.7), encoded by C5DZL2_ZYGRC.
- keto-phenylpyruvate + L-alanine => L-phenylalanine + pyruvate in the cytoplasm. phenylalanine transaminase (reversible) (EC 2.6.1.57, 2.6.1.7), encoded by C5DZL2_ZYGRC.
- L-glutamate + oxaloacetate => pmet_r_0216_REV in the cytoplasm. aspartate transaminase (reversible) (arm), encoded by C5DRL3_ZYGRC or C5DZC7_ZYGRC.
- 4.8393e-07 prot_C5DRL3 + pmet_r_0216_REV => 2-oxoglutarate + L-aspartate in the cytoplasm. aspartate transaminase (reversible) (No1), encoded by C5DRL3_ZYGRC.
- 2-oxoglutarate + L-aspartate => pmet_r_0216 in the cytoplasm. aspartate transaminase (arm), encoded by C5DRL3_ZYGRC or C5DZC7_ZYGRC.
- pmet_r_0216 + 8.6266e-07 prot_C5DRL3 => L-glutamate + oxaloacetate in the cytoplasm. aspartate transaminase (No1), encoded by C5DRL3_ZYGRC.
- pmet_r_0216 + 8.6266e-07 prot_C5DZC7 => L-glutamate + oxaloacetate in the cytoplasm. aspartate transaminase (No2), encoded by C5DZC7_ZYGRC.
- 2-oxoglutarate + erythro-4-hydroxy-L-glutamic acid + 8.6266e-07 prot_C5DRL3 => 4-hydroxy-2-oxoglutarate + L-glutamate in the cytoplasm. L-erythro-4-hydroxyglutamate:2-oxoglutarate aminotransferase (No1), encoded by C5DRL3_ZYGRC.
- 4.8393e-07 prot_C5DZC7 + pmet_r_0216_REV => 2-oxoglutarate + L-aspartate in the cytoplasm. aspartate transaminase (reversible) (No2), encoded by C5DZC7_ZYGRC.
- ATP + shikimate + 0.00018519 prot_C5DVG6 => 3-phosphoshikimic acid + ADP + H+ in the cytoplasm. shikimate kinase (No1), encoded by ARO1.
- 3-phosphoshikimic acid + phosphoenolpyruvate + 8.2672e-06 prot_C5DVG6 => 5-O-(1-carboxyvinyl)-3-phosphoshikimic acid + phosphate in the cytoplasm. 3-phosphoshikimate 1-carboxyvinyltransferase (No1), encoded by ARO1.
- 5-O-(1-carboxyvinyl)-3-phosphoshikimic acid + 0.00031928 prot_C5DPE2 => chorismate + phosphate in the cytoplasm. chorismate synthase (No1), encoded by C5DPE2_ZYGRC.
- chorismate + L-glutamine => anthranilate + H+ + L-glutamate + pyruvate in the cytoplasm. anthranilate synthase (EC 4.1.3.27), encoded by C5DQU0_ZYGRC and C5DZ89_ZYGRC.
- anthranilate + PRPP => diphosphate + N-(5-phospho-beta-D-ribosyl)anthranilate in the cytoplasm. anthranilate phosphoribosyltransferase (EC 2.4.2.18), encoded by C5DY18_ZYGRC.
- N-(5-phospho-beta-D-ribosyl)anthranilate => 1-(2-carboxyphenylamino)-1-deoxy-D-ribulose 5-phosphate in the cytoplasm. phosphoribosylanthranilate isomerase (EC 5.3.1.24), encoded by C5DPN7_ZYGRC.
- 1-(2-carboxyphenylamino)-1-deoxy-D-ribulose 5-phosphate + H+ => 1-C-(indol-3-yl)glycerol 3-phosphate + CO2 + H2O in the cytoplasm. indole-3-glycerol-phosphate synthase (EC 4.1.1.48, 4.1.3.27), encoded by C5DZ89_ZYGRC.
- 1-C-(indol-3-yl)glycerol 3-phosphate + L-serine + 0.012456 prot_C5E048 => glyceraldehyde 3-phosphate + H2O + L-tryptophan in the cytoplasm. tryptophan synthase (indoleglycerol phosphate) (No1), encoded by C5E048_ZYGRC.
- chorismate + 7.6947e-07 prot_C5DUE5 => prephenate in the cytoplasm. chorismate mutase (No1), encoded by C5DUE5_ZYGRC.
- H+ + prephenate => CO2 + H2O + keto-phenylpyruvate in the cytoplasm. prephenate dehydratase (EC 4.2.1.51), encoded by C5DSU3_ZYGRC.
- L-glutamate [mitochondrion] + oxaloacetate [mitochondrion] + 4.8393e-07 prot_C5DZC7 [cytoplasm] => 2-oxoglutarate [mitochondrion] + L-aspartate [mitochondrion]. aspartate transaminase (No1), encoded by C5DZC7_ZYGRC.
- 2-oxoglutarate [mitochondrion] + erythro-4-hydroxy-L-glutamic acid [mitochondrion] + 8.6266e-07 prot_C5DZC7 [cytoplasm] => 4-hydroxy-2-oxoglutarate [mitochondrion] + L-glutamate [mitochondrion]. L-erythro-4-hydroxyglutamate:2-oxoglutarate aminotransferase (No1), encoded by C5DZC7_ZYGRC.
- 2-oxoglutarate [peroxisome] + L-aspartate [peroxisome] + 8.6266e-07 prot_C5DRL3 [cytoplasm] => L-glutamate [peroxisome] + oxaloacetate [peroxisome]. aspartate transaminase (No1), encoded by C5DRL3_ZYGRC.
- 3-(4-hydroxyphenyl)pyruvate [peroxisome] + L-glutamate [peroxisome] + 1.9841e-05 prot_C5DRL3 [cytoplasm] => 2-oxoglutarate [peroxisome] + L-tyrosine [peroxisome]. tyrosine transaminase (No1), encoded by C5DRL3_ZYGRC.
- 2-oxoglutarate [peroxisome] + erythro-4-hydroxy-L-glutamic acid [peroxisome] + 8.6266e-07 prot_C5DRL3 [cytoplasm] => 4-hydroxy-2-oxoglutarate [peroxisome] + L-glutamate [peroxisome]. L-erythro-4-hydroxyglutamate:2-oxoglutarate aminotransferase (No1), encoded by C5DRL3_ZYGRC.
- L-glutamate [peroxisome] + oxaloacetate [peroxisome] + 4.8393e-07 prot_C5DRL3 [cytoplasm] => 2-oxoglutarate [peroxisome] + L-aspartate [peroxisome]. aspartate transaminase (reversible) (No1), encoded by C5DRL3_ZYGRC.

Genes: ZYRO0B11088g, C5DT73_ZYGRC, C5E1F8_ZYGRC, C5DY18_ZYGRC, C5DQU0_ZYGRC, C5DZ89_ZYGRC, C5DPA3_ZYGRC, C5DPN7_ZYGRC, C5DSU3_ZYGRC, C5DZL2_ZYGRC, C5DX11_ZYGRC, ARO1, C5DRL3_ZYGRC, C5DZC7_ZYGRC, C5DUE5_ZYGRC, C5DPE2_ZYGRC, C5DQC5_ZYGRC, C5E048_ZYGRC

Subsystem: Phenylalanine, tyrosine and tryptophan biosynthesis